Escherichia coli 54

Carbohydrate-active enzymes of this genome, by CAZy family (locus or protein name [GenBank protein]).
Taxonomy ID: 562
Lineage: cellular organisms; Bacteria; Pseudomonadati; Pseudomonadota; Gammaproteobacteria; Enterobacterales; Enterobacteriaceae; Escherichia
Glycoside Hydrolases (GH) in 43 proteins; GlycosylTransferases (GT) in 41 proteins; Carbohydrate Esterases (CE) in 6 proteins; Carbohydrate-Binding Modules (CBM) in 9 proteins

GH1
  FK536_05285 [QIZ54301.1]
  FK536_22515 [QIZ57371.1]
  FK536_04385 [QIZ54138.1]
GH2
  FK536_11045 (UidA) [QIZ55334.1]
  FK536_03335 (EbgA) [QIZ53958.1]
  FK536_16970 [QIZ56397.1]
GH3
  FK536_08260 (BglX) [QIZ54845.1]
  FK536_13355 (NagZ) [QIZ55740.1]
GH4
  FK536_10435 [QIZ55221.1]
  FK536_20480 (MelA) [QIZ57016.1]
GH8
  FK536_01040 (BcsZ) [QIZ53526.1]
GH13
  FK536_12365 [QIZ55568.1]
  FK536_09345 (AmyA) [QIZ55025.1]
  FK536_00830 (MalS) [QIZ53487.1]
  FK536_19865 (TreC) [QIZ56902.1]
GH23
  FK536_06165 (MltF) [QIZ54454.1]
  FK536_04080 (MltC) [QIZ57407.1]
  FK536_13020 (EmtA) [QIZ55678.1]
  FK536_19205 (SltY) [QIZ56789.1]
GH23+CBM50+CBM50
  FK536_18100 (MltD) [QIZ56593.1]
GH24
  FK536_17350 (fragment) [QIZ56464.1]
GH25
  FK536_08410 [QIZ54874.1]
GH31
  FK536_00265 (YicI) [QIZ53382.1]
GH37
  FK536_01100 (TreF) [QIZ53538.1]
  FK536_13000 [QIZ55674.1]
GH38
  FK536_15235 (MngB) [QIZ56094.1]
GH63
  FK536_03315 [QIZ53954.1]
GH65
  FK536_12330 (YcjT) [QIZ55561.1]
GH73
  FK536_13480 (FlgJ) [QIZ55765.1]
GH77
  FK536_01610 (MalQ) [QIZ53636.1]
GH102
  FK536_04805 (MltA) [QIZ54211.1]
GH103
  FK536_05360 (MltB) [QIZ54316.1]
GH104
  FK536_17770 [QIZ56533.1]
GH127
  FK536_00755 [QIZ53472.1]
GH186
  FK536_13640 (MdoG) [QIZ57488.1]
  FK536_11935 [QIZ55492.1]
GHnc
  FK536_00835 [QIZ53488.1]
  FK536_13405 (YceG) [QIZ55750.1]
GT2
  FK536_16890 [QIZ56383.1]
  FK536_08765 [QIZ54938.1]
  FK536_08620 (WcaA) [QIZ54910.1]
  FK536_13750 (PgaC) [QIZ55817.1]
  FK536_07655 (ArnC) [QIZ54729.1]
  FK536_13635 (MdoH) [QIZ55796.1]
  FK536_08750 [QIZ54935.1]
  FK536_01030 (BcsA) [QIZ53524.1]
  FK536_08640 (WcaE) [QIZ54914.1]
  FK536_00550 (WaaH) [QIZ53436.1]
GT4
  FK536_00485 (WaaB) [QIZ53423.1]
  FK536_00470 (RfaG) [QIZ53420.1]
  FK536_08665 (WcaI) [QIZ54918.1]
  FK536_08695 (WcaL) [QIZ54924.1]
GT5
  FK536_01550 (GlgA) [QIZ53625.1]
GT8
  FK536_00490 (WaaO) [QIZ53424.1]
  FK536_00495 (RfaJ) [QIZ53425.1]
GT9
  FK536_00525 (RfaF) [QIZ53431.1]
  FK536_00510 [QIZ53428.1]
  FK536_00465 (RfaQ) [QIZ53419.1]
  FK536_00520 (RfaC) [QIZ53430.1]
GT19
  FK536_18250 (LpxB) [QIZ56617.1]
GT20
  FK536_09595 (OtsA) [QIZ55065.1]
GT26
  FK536_22155 (RffM) [QIZ57308.1]
GT28
  FK536_18695 (MurG) [QIZ56700.1]
GT30
  FK536_00460 [QIZ53418.1]
GT35
  FK536_01605 (MalP) [QIZ53635.1]
  FK536_01555 [QIZ53626.1]
GT51
  FK536_01710 (MrcA) [QIZ53656.1]
  FK536_18420 (MrcB) [QIZ56649.1]
  FK536_06360 (PbpC) [QIZ54492.1]
  FK536_02670 (MtgA) [QIZ53831.1]
GT56
  FK536_22165 (RffT) [QIZ57310.1]
GT73
  FK536_00505 (WaaZ) [QIZ53427.1]
GT83
  FK536_07640 (ArnT) [QIZ54726.1]
GT119
  FK536_15670 (MrdB) [QIZ56163.1]
  FK536_18700 (FtsW) [QIZ56701.1]
GT120
  FK536_22160 (WzyE) [QIZ57309.1]
GT121
  FK536_00515 [QIZ53429.1]
GT132
  FK536_08745 (WzY) [QIZ54934.1]
GTnc
  FK536_08630 (WcaC) [QIZ54912.1]
CE4+GH153
  FK536_13745 (PgaB) [QIZ55816.1]
CE8
  FK536_15025 [QIZ56059.1]
CE9
  FK536_03045 (NagA) [QIZ53901.1]
  FK536_15505 (NagA) [QIZ56140.1]
CE11
  FK536_18665 (LpxC) [QIZ56694.1]
CEnc
  FK536_10440 (ChbG) [QIZ55222.1]
CBM5+CBM5+CBM5+CBM5+CBM5+GH18
  FK536_02010 (ChiA) [QIZ53712.1]
CBM34+GH13
  FK536_16695 (MalZ) [QIZ56351.1]
CBM48+GH13
  FK536_01540 (GlgX) [QIZ53623.1]
  FK536_01535 (GlgB) [QIZ53622.1]
CBM50
  FK536_05145 (NlpD) [QIZ54274.1]
  FK536_04570 [QIZ54174.1]
  FK536_05535 (KbP) [QIZ54346.1]
  FK536_09790 (MepM) [QIZ55102.1]